A KEGG organism pathway
Organism: Apium graveolens (celery) (Eukaryotes > Plants > Eudicots > Parsley family)
Genes are placed on KEGG's reference pathway by orthology. The organism may not use every step.
Only part of this genome's gene assignments is listed here.

Reactions:
- Ethanolamine => Ethanolamine phosphate. ATP + Ethanolamine <=> ADP + Ethanolamine phosphate (R01468, EC 2.7.1.82). Catalysed by ethanolamine kinase: 141713659.
- Phosphatidylcholine => Phosphatidate. Phosphatidylcholine + H2O <=> Phosphatidate + Choline (R01310, EC 3.1.4.4). Catalysed by phospholipase D1/2: 141667676, 141713464, 141713647.
- Phosphatidate => 1,2-Diacyl-sn-glycerol. Phosphatidate + H2O <=> 1,2-Diacyl-sn-glycerol + Orthophosphate (R02239, EC 3.1.3.4). Catalysed by phosphatidate phosphatase LPIN: 141711436; diacylglycerol diphosphate phosphatase / phosphatidate phosphatase: 141724917.
- 1,2-Diacyl-sn-glycerol => Phosphatidate. ATP + 1,2-Diacyl-sn-glycerol <=> ADP + Phosphatidate (R02240, EC 2.7.1.107). Catalysed by diacylglycerol kinase (ATP): 141689394, 141712887, 141723585.
- Phosphatidylcholine => 1-Acyl-sn-glycero-3-phosphocholine. Phosphatidylcholine + H2O <=> 1-Acyl-sn-glycero-3-phosphocholine + Fatty acid (R01315, EC 3.1.1.4). Catalysed by secretory phospholipase A2: 141690304.
- sn-Glycero-3-phosphocholine => sn-Glycerol 3-phosphate + Choline. sn-Glycero-3-phosphocholine + H2O <=> Choline + sn-Glycerol 3-phosphate (R01030, EC 3.1.4.46). Catalysed by glycerophosphoryl diester phosphodiesterase: 141713133.
- sn-Glycerol 3-phosphate <=> Glycerone phosphate. sn-Glycerol 3-phosphate + NAD+ <=> Glycerone phosphate + NADH + H+ (R00842, EC 1.1.1.8). Catalysed by glycerol-3-phosphate dehydrogenase (NAD+): 141708720.
- sn-Glycerol 3-phosphate <=> Glycerone phosphate. sn-Glycerol 3-phosphate + FAD <=> Glycerone phosphate + FADH2 (R00848, EC 1.1.5.3). Catalysed by glycerol-3-phosphate dehydrogenase: 141707151.
- CDP-glycerol => sn-Glycerol 3-phosphate. CDP-glycerol + H2O <=> CMP + sn-Glycerol 3-phosphate (R00855, EC 3.6.1.16). Catalysed by manganese-dependent ADP-ribose/CDP-alcohol diphosphatase: 141663719.
- Phosphatidylethanolamine => Phosphatidate. Phosphatidylethanolamine + H2O <=> Ethanolamine + Phosphatidate (R02051, EC 3.1.4.4). Catalysed by phospholipase D1/2: 141667676, 141713464, 141713647.
- Phosphatidylethanolamine => 1-Acyl-sn-glycero-3-phosphoethanolamine. Phosphatidylethanolamine + H2O <=> 1-Acyl-sn-glycero-3-phosphoethanolamine + Fatty acid (R02053, EC 3.1.1.4). Catalysed by secretory phospholipase A2: 141690304.
- sn-Glycero-3-phosphoethanolamine => Ethanolamine + sn-Glycerol 3-phosphate. sn-Glycero-3-phosphoethanolamine + H2O <=> Ethanolamine + sn-Glycerol 3-phosphate (R01470, EC 3.1.4.46). Catalysed by glycerophosphoryl diester phosphodiesterase: 141713133.
- Phosphatidylethanolamine => Phosphatidylserine. Phosphatidylethanolamine + L-Serine <=> Phosphatidylserine + Ethanolamine (R07376, EC 2.7.8.29). Catalysed by phosphatidylserine synthase 2: 141674175.
- CDP-diacylglycerol + Phosphatidylglycerol => Cardiolipin. Phosphatidylglycerol + CDP-diacylglycerol <=> Cardiolipin + CMP (R02030, EC 2.7.8.41). Catalysed by cardiolipin synthase (CMP-forming): 141677890.
- L-Serine => Ethanolamine. L-Serine <=> Ethanolamine + CO2 (R12757, EC 4.1.1.-). Catalysed by serine decarboxylase: 141721369.

This pathway is Glycerophospholipid metabolism - Apium graveolens (celery).
KEGG pathway agrv00564
Class: Metabolism > Lipid metabolism

Modules complete in this genome:
- Phosphatidylethanolamine (PE) biosynthesis, ethanolamine => PE (M00092)
